A KEGG organism pathway
Organism: Pyrobaculum calidifontis (Prokaryotes > Archaea > Thermoproteota > Pyrobaculum)
Genes are placed on KEGG's reference pathway by orthology. The organism may not use every step.

[Interactions and regulation (reference wiring, genes placed by orthology)]
Orthophosphate is linked to the complex of Pcal_1879 [pstB] + Pcal_1880 [pstA] + Pcal_1881 [pstC] + Pcal_1882 [pstS] (relation type not given).
Molybdate/Tungstate is linked to the complex of Pcal_1397 [wtpC] + Pcal_1398 [wtpB] + Pcal_1399 [wtpA] (relation type not given).
Spermidine/Putrescine is linked to the complex of Pcal_0366 [potA] + Pcal_0365 [potB] + Pcal_0364 [potC] + Pcal_0120 [potD] (relation type not given).
Thiamine is linked to the complex of Pcal_0216 [thiQ] + Pcal_0215 [thiP] + Pcal_0214 [thiB] (relation type not given).
Fe3+ is linked to the complex of Pcal_0243 [afuC] + Pcal_0244 [afuB] + Pcal_0248 [afuA] (relation type not given).
Heme is linked to Pcal_1486 [ccmC] (relation type not given).
Maltose/Maltodextrin is linked to Pcal_1358 [msmX] (relation type not given).
Galactose oligosaccharide/Cyclomaltodextrin/Maltodextrin is linked to the complex of Pcal_1358 [msmX] + Pcal_1619 [ganQ] + Pcal_1618 [ganP] + Pcal_1617 [cycB] (relation type not given).
L-Valine/L-Leucine/L-Isoleucine is linked to the complex of Pcal_0823 [livF]/Pcal_0844 [livF]/Pcal_1774 [livF] + Pcal_0447 [livG]/Pcal_0824 [livG]/Pcal_0845 [livG] + Pcal_0444 [livM]/Pcal_0827 [livM]/Pcal_0846 [livM] + Pcal_0847 [livH]/Pcal_0826 [livH]/Pcal_0445 [livH] + Pcal_0848 [livK] group (Pcal_0848 [livK], Pcal_1775 [livK], Pcal_0446 [livK], Pcal_0825 [livK]) (relation type not given).
Melibiose/Raffinose/Isomaltotriose is linked to Pcal_1358 [msmX] (relation type not given).
Mannitol/D-Sorbitol is linked to Pcal_1358 [msmX] (relation type not given).
Sucrose/Maltose/alpha,alpha-Trehalose is linked to Pcal_1358 [msmX] (relation type not given).
Cellobiose is linked to Pcal_1358 [msmX] (relation type not given).
alpha-1,5-L-Arabinobiose/alpha-1,5-L-Arabinotriose/alpha-1,5-L-Arabinotetraose is linked to Pcal_1358 [msmX] (relation type not given).
Chitobiose is linked to Pcal_1358 [msmX] (relation type not given).
D-Glucose/L-Arabinose is linked to the complex of Pcal_2110 [glcU] + Pcal_2111 [glcT] + Pcal_2112 [glcS] (relation type not given).
D-Glucose/D-Mannose is linked to Pcal_1358 [msmX] (relation type not given).
Adenosine/Inosine/Uridine is linked to the complex of Pcal_1844 [bmpA]/Pcal_1044 [bmpA] + Pcal_1841 [nupC]/Pcal_1047 [nupC] + Pcal_1045 [nupA]/Pcal_1843 [nupA] + Pcal_1842 [nupB]/Pcal_1046 [nupB] (relation type not given).
Cobalt ion is linked to the complex of Pcal_1558 [cbiM] + Pcal_1559 [cbiN] (relation type not given).
Nickel is linked to Pcal_1558 [cbiM] (relation type not given).

[Genes]
Pcal_1399: conserved hypothetical protein [K15495]
Pcal_1398: tungstate/molybdate transport system permease protein [K15496]
Pcal_1397: carbohydrate ABC transporter ATP-binding protein, CUT1 family [K15497; EC 7.3.2.5, 7.3.2.6]
Pcal_0248: extracellular solute-binding protein, family 1 [K02012]
Pcal_0244: binding-protein-dependent transport systems inner membrane component [K02011]
Pcal_0243: ABC transporter related protein [K02010; EC 7.2.2.7]
Pcal_0214: ABC transporter, periplasmic binding protein, thiB subfamily [K02064]
Pcal_0215: putative thiamine transport system permease protein [K02063]
Pcal_0216: carbohydrate ABC transporter ATP-binding protein, CUT1 family [K02062; EC 7.6.2.15]
Pcal_0120: extracellular solute-binding protein, family 1 [K11069]
Pcal_0364: binding-protein-dependent transport systems inner membrane component [K11070]
Pcal_0365: binding-protein-dependent transport systems inner membrane component [K11071]
Pcal_0366: ABC transporter related protein [K11072; EC 7.6.2.11]
Pcal_1358: carbohydrate ABC transporter ATP-binding protein, CUT1 family [K10112; EC 7.5.2.-]
Pcal_1617: maltooligosaccharide-binding protein [K15770]
Pcal_1618: maltooligosaccharide ABC transporter membrane protein [K15771]
Pcal_1619: maltooligosaccharide ABC transporter membrane protein [K15772]
Pcal_1844: nucleoside-binding protein [K07335]
Pcal_1044: nucleoside-binding protein [K07335]
Pcal_1842: nucleoside ABC transporter membrane protein [K23535]
Pcal_1046: nucleoside ABC transporter membrane protein [K23535]
Pcal_1841: nucleoside ABC transporter membrane protein [K23536]
Pcal_1047: nucleoside ABC transporter membrane protein [K23536]
Pcal_1045: nucleoside ABC transporter ATP-binding protein [K23537]
Pcal_1843: nucleoside ABC transporter ATP-binding protein [K23537]
Pcal_2112: carbohydrate ABC transporter substrate-binding protein, CUT1 family [K10196]
Pcal_2111: carbohydrate ABC transporter membrane protein 1, CUT1 family [K10197]
Pcal_2110: carbohydrate ABC transporter membrane protein 2, CUT1 family [K10198]
Pcal_1882: phosphate ABC transporter substrate-binding protein, PhoT family [K02040]
Pcal_1881: phosphate ABC transporter membrane protein 1, PhoT family [K02037]
Pcal_1880: phosphate ABC transporter membrane protein 2, PhoT family [K02038]
Pcal_1879: phosphate ABC transporter ATP-binding protein, PhoT family [K02036; EC 7.3.2.1]
Pcal_0848: amino acid/amide ABC transporter substrate-binding protein, HAAT family [K01999]
Pcal_1775: amino acid/amide ABC transporter substrate-binding protein, HAAT family [K01999]
Pcal_0446: amino acid/amide ABC transporter substrate-binding protein, HAAT family [K01999]
Pcal_0825: amino acid/amide ABC transporter substrate-binding protein, HAAT family [K01999]
Pcal_0847: amino acid/amide ABC transporter membrane protein 1, HAAT family [K01997]
Pcal_0826: amino acid/amide ABC transporter membrane protein 1, HAAT family [K01997]
Pcal_0445: amino acid/amide ABC transporter membrane protein 1, HAAT family [K01997]
Pcal_0444: amino acid/amide ABC transporter membrane protein 2, HAAT family [K01998]
Pcal_0827: amino acid/amide ABC transporter membrane protein 2, HAAT family [K01998]
Pcal_0846: amino acid/amide ABC transporter membrane protein 2, HAAT family [K01998]
Pcal_0447: amino acid/amide ABC transporter ATP-binding protein 1, HAAT family [K01995]
Pcal_0824: amino acid/amide ABC transporter ATP-binding protein 1, HAAT family [K01995]
Pcal_0845: amino acid/amide ABC transporter ATP-binding protein 1, HAAT family [K01995]
Pcal_0823: amino acid/amide ABC transporter ATP-binding protein 2, HAAT family [K01996]
Pcal_0844: amino acid/amide ABC transporter ATP-binding protein 2, HAAT family [K01996]
Pcal_1774: amino acid/amide ABC transporter ATP-binding protein 2, HAAT family [K01996]
Pcal_1559: cobalamin biosynthesis protein [K02009]
Pcal_1558: cobalamin (vitamin B12) biosynthesis CbiM protein [K02007]
Pcal_1486: cytochrome c assembly protein [K02195]

Name of this pathway: ABC transporters - Pyrobaculum calidifontis
KEGG pathway pcl02010
Class: Environmental Information Processing > Membrane transport
